Organism: Ceratophyllum demersum
Source: MapMan bin assignment (PLAZA 5.0)

Genes assigned to this bin (4):
CDE02G0026, CDE08G1438, CDE11G0180, CDE05G2842

MapMan bin: Protein translocation > nucleus > nucleocytoplasmic transport > cargo receptor activities > import karyopherin (IMPA)
Identifier: 23.5.1.2.1
Parent bin: Protein translocation > nucleus > nucleocytoplasmic transport > cargo receptor activities
